L-phenylalanine degradation in Penicillium nalgiovense

Class: Amino-acid degradation. Proteins placed by automatic annotation (unreviewed entries).

Sub-pathway: acetoacetate and fumarate from L-phenylalanine
Step 6 of 6: fumarylacetoacetase (EC 3.7.1.2). Genes: PENNAL_c0017G11026 (A0A1V6YLU3)
  4-fumarylacetoacetate + H2O = acetoacetate + fumarate + H(+) [RHEA:10244]

Not placed at a step:
Other members. Genes: PENNAL_c0030G00739 (A0A1V6Y8Q1), PENNAL_c0017G06105 (A0A1V6YLM0), PENNAL_c0017G09555 (A0A1V6YLV9), PENNAL_c0001G01612 (A0A1V6Z8S4)
